# Phagosome - Scylla paramamosain (green mud crab)
KEGG pathway sprm04145
Organism: Scylla paramamosain (green mud crab) (Eukaryotes > Animals > other Arthropods > Crustaceans)
The steps and any description are KEGG's general ones. This genome's genes are matched to them by orthology.
Only part of this genome's gene assignments is listed here.
Class: Cellular Processes > Transport and catabolism

Phagocytosis is the process of taking in relatively large particles by a cell, and is a central mechanism in the tissue remodeling, inflammation, and defense against infectious agents. A phagosome is formed when the specific receptors on the phagocyte surface recognize ligands on the particle surface. After formation, nascent phagosomes progressively acquire digestive characteristics. This maturation of phagosomes involves regulated interaction with the other membrane organelles, including recycling endosomes, late endosomes and lysosomes. The fusion of phagosomes and lysosomes releases toxic products that kill most bacteria and degrade them into fragments. However, some bacteria have strategies to escape the bactericidal mechanisms associated with phagocytosis and survive within host phagocytes.

[Interactions and regulation (reference wiring, genes placed by orthology)]
The complex of 135092181 [EEA1] + Rab5 binds Pi3K59F.
The complex of Dhc64C/135090316 [DYNC1I] + Rab7 binds 135093506 [TUBA]/135094204 [TUBA]/135094705 [TUBA].

[Genes]
Pi3K59F (135106469): phosphatidylinositol 3-kinase [K00914; EC 2.7.1.137]
fab1 (135110986): 1-phosphatidylinositol-3-phosphate 5-kinase [K00921; EC 2.7.1.150]
CtsB (135096555): cathepsin B [K01363; EC 3.4.22.1]
shi (135095637): dynamin 1/3 [K01528; EC 3.6.5.5]
VhaSFD (135111491): V-type H+-transporting ATPase subunit H [K02144]
135113676: V-type H+-transporting ATPase subunit A [K02145; EC 7.1.2.2]
VhaAC39-1 (135105140): V-type H+-transporting ATPase subunit d [K02146]
Vha55 (135091687): V-type H+-transporting ATPase subunit B [K02147]
Vha44 (135109754): V-type H+-transporting ATPase subunit C [K02148]
135094744: V-type H+-transporting ATPase subunit D [K02149]
Vha26 (135115453): V-type H+-transporting ATPase subunit E [K02150]
Vha14-1 (135107863): V-type H+-transporting ATPase subunit F [K02151]
Vha13 (135096280): V-type H+-transporting ATPase subunit G [K02152]
Pi3K21B (135108159): phosphoinositide-3-kinase regulatory subunit alpha/beta/delta [K02649]
VhaPPA1-1 (135113401): V-type H+-transporting ATPase 21kDa proteolipid subunit [K03661]
135115749: integrin beta-PS-like isoform X1 [K05719]
135104361: lysosomal-associated membrane protein 1/2 [K06528]
135093506: tubulin alpha-1 chain-like [K07374]
135094204: tubulin alpha-3 chain-like [K07374]
135094705: tubulin alpha-1 chain-like isoform X1 [K07374]
Rab27 (135109696): Ras-related protein Rab-27A [K07885]
Rab5 (135091444): Ras-related protein Rab-5B [K07888]
Rab7 (135096568): Ras-related protein Rab-7A [K07897; EC 3.6.5.2]
135095447: calreticulin [K08057]
Vps15 (135110913): phosphoinositide-3-kinase, regulatory subunit 4 [K08333; EC 2.7.11.1]
Atg6 (135111757): beclin [K08334]
Atg12 (135104934): ubiquitin-like protein ATG12 [K08336]
Atg7 (135103370): ubiquitin-like modifier-activating enzyme ATG7 [K08337]
Atg5 (135108179): autophagy-related protein 5 [K08339]
135108423: syntaxin 7 [K08488]
Syx18 (135107881): syntaxin 18 [K08492]
Vamp7 (135109651): vesicle-associated membrane protein 7 [K08515]
Sec22 (135090138): vesicle transport protein SEC22 [K08517]
Sec61beta (135110256): protein transport protein SEC61 subunit beta [K09481]
Dhc64C (135112592): dynein cytoplasmic 1 heavy chain [K10413]
135090316: dynein cytoplasmic 1 intermediate chain [K10415]
135095374: dynein cytoplasmic 2 light intermediate chain [K10417]
135094501: dynein light chain LC8-type [K10418]
robl (135091564): dynein light chain roadblock-type [K10419]
Dlc90F (135113184): dynein light chain Tctex-type 1/3 [K10420]
DCTN2-p50 (135104092): dynactin 2 [K10424]
DCTN3-p24 (135100479): dynactin 3 [K10425]
DCTN4-p62 (135101583): dynactin 4 [K10426]
DCTN5-p25 (135099714): dynactin 5 [K10427]
DCTN6-p27 (135101475): dynactin 6 [K10428]
Sec61alpha (135111206): protein transport protein SEC61 subunit alpha [K10956]
135116072: hepatocyte growth factor-regulated tyrosine kinase substrate [K12182]
135092181: early endosome antigen 1 [K12478]
135101992: neuronal synaptobrevin-like isoform X1 [K13504]
135114848: scavenger receptor class B, member 1 [K13885]
Arp1 (135115053): centractin [K16575]
Arp10 (135100792): actin-related protein 10 [K16576]
Atg16 (135107355): autophagy-related protein 16-1 [K17890]
Rubicon (135100660): run domain Beclin-1 interacting and cysteine-rich containing protein [K19330]
Rabex-5 (135106898): Rab5 GDP/GTP exchange factor [K20131]
Vps11 (135089853): vacuolar protein sorting-associated protein 11 [K20179]
Vps16A (135091018): vacuolar protein sorting-associated protein 16 [K20180]
dor (135103740): vacuolar protein sorting-associated protein 18 [K20181]
car (135110544): vacuolar protein sorting-associated protein 33A [K20182]
Vps39 (135109305): Vam6/Vps39-like protein vacuolar protein sorting-associated protein 39 [K20183]
lt (135093765): vacuolar protein sorting-associated protein 41 [K20184]
Mon1 (135088997): vacuolar fusion protein MON1 [K20195]
Uvrag (135102681): UV radiation resistance-associated gene protein [K21249]
135108459: voltage-gated hydrogen channel 1 [K22644]
Ccz1 (135113003): vacuolar fusion protein CCZ1, animal type [K27045]
Gapvd1 (135110427): GTPase-activating protein and VPS9 domain-containing protein 1 [K27566]
